# Carbon fixation pathways in prokaryotes - Paludibacter propionicigenes
KEGG pathway ppn00720
Organism: Paludibacter propionicigenes (Prokaryotes > Bacteria > Bacteroidota > Paludibacter)
Projected from a reference pathway through KEGG orthologs, so not all of it need apply to this organism.
Class: Metabolism > Energy metabolism

[Phosphate acetyltransferase-acetate kinase pathway, acetyl-CoA => acetate (module M00579, complete in this genome)]
1) Acetyl-CoA <=> Acetyl phosphate. Acetyl-CoA + Orthophosphate <=> CoA + Acetyl phosphate (R00230, EC 2.3.1.8). Catalysed by phosphate acetyltransferase: Palpr_2066.
2) Acetyl phosphate <=> Acetate. ATP + Acetate <=> ADP + Acetyl phosphate (R00315, EC 2.7.2.1). Catalysed by acetate kinase: Palpr_2063, Palpr_2064.

[Reductive citrate cycle (Arnon-Buchanan cycle) (module M00173, partly present)]
1) Acetyl-CoA => Pyruvate. 2 Reduced ferredoxin + Acetyl-CoA + CO2 + 2 H+ <=> 2 Oxidized ferredoxin + Pyruvate + CoA (R01196, EC 1.2.7.1, 1.2.7.11). Catalysed by 2-oxoglutarate/2-oxoacid ferredoxin oxidoreductase subunit alpha: Palpr_1927, Palpr_0520; 2-oxoglutarate/2-oxoacid ferredoxin oxidoreductase subunit beta: Palpr_1928, Palpr_0519; pyruvate-ferredoxin/flavodoxin oxidoreductase: Palpr_0370. Alternatively: Pyruvate + CoA + Oxidized flavodoxin <=> Acetyl-CoA + CO2 + Reduced flavodoxin (R10866, EC 1.2.8.1). Catalysed by pyruvate-ferredoxin/flavodoxin oxidoreductase: Palpr_0370.
2) Pyruvate => Phosphoenolpyruvate. ATP + Pyruvate + Orthophosphate <=> AMP + Phosphoenolpyruvate + Diphosphate (R00206, EC 2.7.9.1). Catalysed by pyruvate, orthophosphate dikinase: Palpr_0100.
3) Phosphoenolpyruvate => Oxaloacetate. Reaction R00345. No gene is listed for this step.
- Alternative to steps 2-3: Pyruvate => Oxaloacetate. ATP + Pyruvate + HCO3- <=> ADP + Orthophosphate + Oxaloacetate (R00344, EC 6.4.1.1). Catalysed by pyruvate carboxylase subunit B: Palpr_0912.
4) Oxaloacetate => (S)-Malate. (S)-Malate + NAD+ <=> Oxaloacetate + NADH + H+ (R00342, EC 1.1.1.37). Catalysed by malate dehydrogenase: Palpr_2611.
5) (S)-Malate <=> Fumarate. (S)-Malate <=> Fumarate + H2O (R01082, EC 4.2.1.2). Catalysed by fumarate hydratase, class I: Palpr_1879.
6) Fumarate <=> Succinate. Quinone + Succinate <=> Hydroquinone + Fumarate (R02164, EC 1.3.5.1). Catalysed by succinate dehydrogenase flavoprotein subunit: Palpr_2981; succinate dehydrogenase iron-sulfur subunit: Palpr_2983; succinate dehydrogenase cytochrome b subunit: Palpr_2980.
7) Succinate => Succinyl-CoA. ATP + Succinate + CoA <=> ADP + Orthophosphate + Succinyl-CoA (R00405, EC 6.2.1.5). Catalysed by succinyl-CoA synthetase alpha subunit: Palpr_1415; succinyl-CoA synthetase beta subunit: Palpr_1414.
8) Succinyl-CoA => 2-Oxoglutarate. 2 Reduced ferredoxin + Succinyl-CoA + CO2 + 2 H+ <=> 2 Oxidized ferredoxin + 2-Oxoglutarate + CoA (R01197, EC 1.2.7.11, 1.2.7.3). Catalysed by 2-oxoglutarate/2-oxoacid ferredoxin oxidoreductase subunit alpha: Palpr_1927, Palpr_0520; 2-oxoglutarate/2-oxoacid ferredoxin oxidoreductase subunit beta: Palpr_1928, Palpr_0519; 2-oxoglutarate ferredoxin oxidoreductase subunit delta: Palpr_0521; 2-oxoglutarate ferredoxin oxidoreductase subunit gamma: Palpr_0518.
9) 2-Oxoglutarate => Isocitrate. Isocitrate + NADP+ <=> 2-Oxoglutarate + CO2 + NADPH + H+ (R00267, EC 1.1.1.42). Catalysed by isocitrate dehydrogenase: Palpr_1044.
10) Isocitrate => cis-Aconitate. Isocitrate <=> cis-Aconitate + H2O (R01900, EC 4.2.1.3). Catalysed by aconitate hydratase: Palpr_1041.
11) cis-Aconitate => Citrate. Citrate <=> cis-Aconitate + H2O (R01325, EC 4.2.1.3). Catalysed by aconitate hydratase: Palpr_1041.
12) Citrate => (3S)-Citryl-CoA. Reaction R01322. No gene is listed for this step.
13) (3S)-Citryl-CoA => Oxaloacetate + Acetyl-CoA. Reaction R00354. No gene is listed for this step.

[Further reactions]
- (S)-Methylmalonyl-CoA => (R)-Methylmalonyl-CoA. (R)-Methylmalonyl-CoA <=> (S)-Methylmalonyl-CoA (R02765, EC 5.1.99.1). Catalysed by methylmalonyl-CoA/ethylmalonyl-CoA epimerase: Palpr_0393.
- (R)-Methylmalonyl-CoA <=> Succinyl-CoA (R00833, EC 5.4.99.2). Catalysed by methylmalonyl-CoA mutase: Palpr_1030, Palpr_1031.
- 10-Formyltetrahydrofolate => 5,10-Methenyltetrahydrofolate. 5,10-Methenyltetrahydrofolate + H2O <=> 10-Formyltetrahydrofolate + H+ (R01655, EC 3.5.4.9). Catalysed by methylenetetrahydrofolate dehydrogenase (NADP+) / methenyltetrahydrofolate cyclohydrolase: 5 (Palpr_1228).
- 5,10-Methenyltetrahydrofolate => 5,10-Methylenetetrahydrofolate. 5,10-Methylenetetrahydrofolate + NADP+ <=> 5,10-Methenyltetrahydrofolate + NADPH (R01220, EC 1.5.1.5). Catalysed by methylenetetrahydrofolate dehydrogenase (NADP+) / methenyltetrahydrofolate cyclohydrolase: 5.
- 5,10-Methylenetetrahydrofolate => 5-Methyltetrahydrofolate. 5-Methyltetrahydrofolate + NAD+ <=> 5,10-Methylenetetrahydrofolate + NADH + H+ (R07168, EC 1.5.1.54). Catalysed by methylenetetrahydrofolate reductase (NADH): Palpr_1668.
- Acetate => Acetyl-CoA. ATP + Acetate + CoA <=> AMP + Diphosphate + Acetyl-CoA (R00235, EC 6.2.1.1). Catalysed by acetyl-CoA synthetase: Palpr_2011.

[Modules complete in this genome]
- Phosphate acetyltransferase-acetate kinase pathway, acetyl-CoA => acetate (M00579)
